cyanate degradation

Organism: Kalanchoe fedtschenkoi
Source: KfedtschenkoiCyc enzyme list, placed on PMN pathways by enzyme name (computationally predicted pathway/genome database)

Identifier: CYANCAT-PWY
Synonyms: cyanate catabolism
Pathway class: Detoxification; Nitrogen Compound Metabolism
Evidence in the reference record: experimental

Summary (from the reference record of this pathway):
General background: The catabolic activities involved in the degradation of cyanate in plants correspond to the outlined pathway in microorganisms [PMID 12232176]. The first enzyme, catalyzing the hydratation of cyanate to form the intermediate carbamate and final products ammonia and carbon dioxide (former EC 4.3.99.1 has been changed to the present EC 4.2.1.104) has not yet been identified in Arabidopsis. The second step catalyzed by carbonic anhydrase (syn. carbonate dehydratase - EC 4.2.1.1) comprises the reversible hydration of CO2 to bicarbonate, a reaction underlying many diverse physiological processes [PMID 8673298]. About the pathway: Carbonic anhydrases (CA's) in plants are divided into three groups, α-CA, β-CA and γ-CA. Carbon anhydrases are zinc metalloenzymes representing one of the most abundant soluble proteins in leaves of higher plants. Although identified in the three domains of life: archaea, bacteria and plants, underlining their vital metabolic importance, none of the carbonic anhydrases have been characterized in plants on a biochemical basis. However, their various functions exceeding the mere detoxification of cyanate has been the late focus in research elucidating the catalytic function [PMID 12147257] and role of CA's in plant metabolism. To date eight α-CAs, six β-CAs [PMID 17407539] and three γ-CAs (plus two γ-CA like proteins) [PMID 15604675] [PMID 16407270] have been identified in Arabidopsis thaliana. The familie of β-CA, restricted to plants and other eucaryotes [PMID 8673298] has been found to be involved in maintaining the supply of CO2 for Rubisco in the chloroplast [PMID 1463847] [PMID 8029363] or as a cytosolic enzyme catalyzing bicarbonate synthesis to feed the PEP carboxylase [PMID 7520589]. Β-carbonic anhydrases are targeted toward chloroplast (βCA1, βCA5), cytosol (β-CA2, β-CA3), plasma membrane (β-CA4) and mitochondria (β-CA6). This targeting and specific induced expression of those genes indicates that β-CA's play particular roles in the various compartments, tissues and organs of plants [PMID 17407539]. The γ-CA's, including the γ-CA like proteins have been demonstrated to be part of the complex of mitochondrial complex I [PMID 15821992] forming one out of three subcomplexes, i.e. the spherical extra matrix domain [PMID 16407270].

Reactions in order:
1. carbamate + 2 H+ => CO2 + ammonium (EC 4.2.1.104; RXN0-5222; spontaneous)
   follows step 3
2. CO2 + H2O <=> hydrogen carbonate + H+ (EC 4.2.1.1; RXN0-5224)
   enzyme: carbonic anhydrase, encoded by Kaladp0018s0289, Kaladp0018s0287, Kaladp0187s0001, Kaladp0538s0011, Kaladp0081s0140, Kaladp0081s0143, Kaladp0095s0400, Kaladp0095s0176, Kaladp0034s0051, Kaladp0034s0052, Kaladp0024s0122, Kaladp0014s0024, Kaladp0059s0136, Kaladp0002s0128
3. cyanate + hydrogen carbonate + H+ => carbamate + CO2 (EC 4.2.1.104; R524-RXN)
   enzyme: cyanase, encoded by Kaladp0048s0675

Genes (15): Kaladp0018s0289, Kaladp0018s0287, Kaladp0187s0001, Kaladp0538s0011, Kaladp0081s0140, Kaladp0081s0143, Kaladp0095s0400, Kaladp0095s0176, Kaladp0034s0051, Kaladp0034s0052, Kaladp0024s0122, Kaladp0014s0024, Kaladp0059s0136, Kaladp0002s0128, Kaladp0048s0675
